EMBL GEMs Solimonas soli DSM 21787: Transport
Organism: Solimonas soli DSM 21787
39 reactions and 32 genes.
The model file names no subsystems; reactions are grouped by the subsystem or pathway that their identifiers have in BiGG, VMH, KEGG or MetaCyc, so a group may be only a fragment of its pathway.

- H+ [extracellular space] + 2-Phosphoglycolate [extracellular space] <=> 2-Phosphoglycolate [cytosol] + H+ [cytosol]. 2 Phosphoglycolate transport inout via proton symport, no gene assigned.
- 4-Hydroxy-L-threonine [extracellular space] <=> 4-Hydroxy-L-threonine [periplasm]. 4-hydroxy-L-threonine transport, encoded by WP_028080003.1.
- L-Arabinose [extracellular space] + H+ [extracellular space] <=> L-Arabinose [cytosol] + H+ [cytosol]. L-arabinose transport via proton symport, encoded by WP_028079352.1.
- L-Aspartate [extracellular space] + H+ [extracellular space] <=> L-Aspartate [cytosol] + H+ [cytosol]. L aspartate reversible transport via proton symport, encoded by WP_028080135.1.
- ATP [cytosol] + Calcium [cytosol] + H2O [cytosol] => ADP [cytosol] + H+ [cytosol] + Phosphate [cytosol] + Calcium [extracellular space]. Calcium efflux  via ABC system (EC 3.6.3, 3.6.3.8), encoded by WP_028079597.1.
- ATP [cytosol] + Cadmium [cytosol] + H2O [cytosol] => ADP [cytosol] + H+ [cytosol] + Phosphate [cytosol] + Cadmium [extracellular space]. Cadmium transport out via ABC system (EC 3.6.3.46), encoded by WP_028081551.1.
- Citrate [extracellular space] + H+ [extracellular space] + Nickel [extracellular space] => Citrate [cytosol] + H+ [cytosol] + Nickel [cytosol]. Citrate transport in via Ni complex, no gene assigned.
- Citrate [extracellular space] + H+ [extracellular space] + Zinc [extracellular space] => Citrate [cytosol] + H+ [cytosol] + Zinc [cytosol]. Citrate transport in via Zn complex, no gene assigned.
- Co2+ [cytosol] <=> Co2+ [extracellular space]. Cobalt (Co+2) transport via diffusion (extracellular to cytoplasm), encoded by WP_028081004.1.
- H+ [extracellular space] + Chromate [cytosol] => H+ [cytosol] + Chromate [extracellular space]. Chromate transport out via proton antiport, encoded by WP_028080334.1.
- ATP [cytosol] + Cu2+ [cytosol] + H2O [cytosol] => ADP [cytosol] + H+ [cytosol] + Phosphate [cytosol] + Cu2+ [extracellular space]. Copper export via ATPase (EC 3.6.3.4), encoded by WP_084197243.1.
- H+ [extracellular space] + Diacetyl [cytosol] => H+ [cytosol] + Diacetyl [extracellular space]. Diacetyl transport out via proton antiport, no gene assigned.
- D-Alanine [extracellular space] + H+ [extracellular space] <=> D-Alanine [cytosol] + H+ [cytosol]. D-alanine transport via proton symport, encoded by WP_028080873.1.
- Dodecanoate (n-C12:0) [periplasm] + H+ [periplasm] => Dodecanoate (n-C12:0) [cytosol] + H+ [cytosol]. Dodecanoate transport via proton symport, encoded by WP_084197592.1.
- Ethanolamine [extracellular space] + H+ [extracellular space] => Ethanolamine [cytosol] + H+ [cytosol]. Ethanolamine transport inout via proton symport, encoded by WP_028081127.1.
- ATP [cytosol] + H2O [cytosol] + Fe2+ [extracellular space] => ADP [cytosol] + Fe2+ [cytosol] + H+ [cytosol] + Phosphate [cytosol]. Iron (II) transport via ABC system, encoded by WP_028079295.1 or WP_028081543.1 or (WP_051361941.1 and WP_051362158.1).
- ATP [cytosol] + H2O [cytosol] + Fe3+ [extracellular space] => ADP [cytosol] + Fe3+ [cytosol] + H+ [cytosol] + Phosphate [cytosol]. Iron (III) transport via ABC system (EC 3.6.3.30), encoded by WP_051361941.1 and WP_051362158.1.
- D-Fructose [periplasm] + H+ [periplasm] => D-Fructose [cytosol] + H+ [cytosol]. D-fructose transport in via proton symport (periplasm), no gene assigned.
- Phosphoenolpyruvate [cytosol] + Galactitol [extracellular space] => Galactitol 1-phosphate [cytosol] + Pyruvate [cytosol]. Galactitol transport via PEP:Pyr PTS, no gene assigned.
- ATP [cytosol] + H2O [cytosol] + L-Glutamate [extracellular space] => ADP [cytosol] + L-Glutamate [cytosol] + H+ [cytosol] + Phosphate [cytosol]. L-glutamate transport via ABC system (EC 3.6.3.21), encoded by WP_028079667.1 and WP_028079668.1.
- L-Glutamate [extracellular space] + H+ [extracellular space] <=> L-Glutamate [cytosol] + H+ [cytosol]. L glutamate transport via proton symport  reversible, encoded by WP_028080135.1.
- Glycine betaine [extracellular space] + H+ [extracellular space] <=> Glycine betaine [cytosol] + H+ [cytosol]. Glycine betaine transport via proton symport, reversible, no gene assigned.
- H+ [periplasm] + Hexadecanoate (n-C16:0) [periplasm] => H+ [cytosol] + Hexadecanoate (n-C16:0) [cytosol]. Hexadecanoate transport via proton symport, encoded by WP_028079951.1.
- ATP [cytosol] + H2O [cytosol] + Hexanesulfonate [extracellular space] => ADP [cytosol] + H+ [cytosol] + Phosphate [cytosol] + Hexanesulfonate [cytosol]. Hexanesulfonate transport via ABC system, encoded by WP_028079944.1 and WP_028079948.1 and WP_051361949.1.
- L-Lysine [cytosol] + H+ [extracellular space] => H+ [cytosol] + L-Lysine [extracellular space]. L lysine transport out via proton antiport reversible, encoded by WP_028079170.1.
- ATP [cytosol] + H2O [cytosol] + Maltoheptaose [extracellular space] => ADP [cytosol] + H+ [cytosol] + Maltoheptaose [cytosol] + Phosphate [cytosol]. MALTHPabc, no gene assigned.
- ATP [cytosol] + H2O [cytosol] + Magnesium [extracellular space] => ADP [cytosol] + H+ [cytosol] + Magnesium [cytosol] + Phosphate [cytosol]. Magnesium transport via ABC system (EC 3.6.3.2), encoded by WP_084196945.1.
- Magnesium [extracellular space] => Magnesium [cytosol]. Magnesium transport in/out via permease (no H+), encoded by WP_028079728.1 or WP_028081004.1.
- H+ [extracellular space] + Mn2+ [extracellular space] => H+ [cytosol] + Mn2+ [cytosol]. Manganese transport in via proton symport, encoded by WP_028080618.1.
- ATP [cytosol] + H2O [cytosol] + Methanesulfonate [extracellular space] => ADP [cytosol] + H+ [cytosol] + Methanesulfonate [cytosol] + Phosphate [cytosol]. Methanesulfonate transport via ABC system, encoded by WP_028079944.1 and WP_028079948.1 and WP_051361949.1.
- H+ [periplasm] + Octadecanoate (n-C18:0) [periplasm] => H+ [cytosol] + Octadecanoate (n-C18:0) [cytosol]. Octadecanoate transport via proton symport, encoded by WP_028080410.1.
- H+ [periplasm] + Octadecenoate (n-C18:1) [periplasm] => H+ [cytosol] + Octadecenoate (n-C18:1) [cytosol]. Octadecenoate transport via proton symport, encoded by WP_028080410.1.
- Phthiocerol dimycocerosate A (Mtb) [cytosol] => Phthiocerol dimycocerosate A (Mtb) [extracellular space]. Pdima translocase, no gene assigned.
- ATP [cytosol] + H2O [cytosol] + Phosphate [extracellular space] => ADP [cytosol] + H+ [cytosol] + 2 Phosphate [cytosol]. Phosphate transport via ABC system (EC 3.6.3.27), encoded by WP_028079445.1 and WP_051361822.1 and WP_051361885.1 and WP_084196898.1.
- H+ [extracellular space] + Shikimate [extracellular space] <=> H+ [cytosol] + Shikimate [cytosol]. SKMt2, encoded by WP_028080986.1.
- H+ [extracellular space] + Sulfate [extracellular space] => H+ [cytosol] + Sulfate [cytosol]. Sulfate transport in via proton symport, encoded by WP_028080097.1.
- Sulfur [extracellular space] <=> Sulfur [cytosol]. Sulfur diffusion, spontaneous (no gene).
- ATP [cytosol] + H2O [cytosol] + Taurine [extracellular space] => ADP [cytosol] + H+ [cytosol] + Phosphate [cytosol] + Taurine [cytosol]. Taurine transport via ABC system (EC 3.6.3.36), encoded by WP_028079944.1 and WP_028079948.1 and WP_051361949.1.
- H+ [periplasm] + Tetradecanoate (n-C14:0) [periplasm] => H+ [cytosol] + Tetradecanoate (n-C14:0) [cytosol]. Tetradecanoate transport via proton symport, encoded by WP_084197592.1.

Genes: WP_028080003.1, WP_028079352.1, WP_028080135.1, WP_028079597.1, WP_028081551.1, WP_028081004.1, WP_028080334.1, WP_084197243.1, WP_028080873.1, WP_084197592.1, WP_028081127.1, WP_028079295.1, WP_028081543.1, WP_051361941.1, WP_051362158.1, WP_028079667.1, WP_028079668.1, WP_028079951.1, WP_028079944.1, WP_028079948.1, WP_051361949.1, WP_028079170.1, WP_084196945.1, WP_028079728.1, WP_028080618.1, WP_028080410.1, WP_028079445.1, WP_051361822.1, WP_051361885.1, WP_084196898.1, WP_028080986.1, WP_028080097.1